Redox homeostasis > enzymatic reactive oxygen scavenging > glutathione peroxidase
Olea europaea, MapMan bin assignment (PLAZA 5.0)

Identifier: 10.2.3
Parent bin: Redox homeostasis > enzymatic reactive oxygen scavenging

Genes assigned to this bin (4):
Oeu036979.4, Oeu059588.1, Oeu032514.1, Oeu059479.1
